Organism: Pseudomonas saponiphila. Proteins placed by automatic annotation (unreviewed entries).

Sub-pathway: CO(2) and NH(3) from urea (urease route)
Step 1 of 1: urease (EC 3.5.1.5). Genes: ureB (SAMN05216178_5374, A0A1H4WEF0), ureA (SAMN05216178_5377, A0A1H4WES7), ureC (SAMN05216178_5373, A0A1H4WF04)
  urea + 2 H2O + H(+) = hydrogencarbonate + 2 NH4(+) [RHEA:20557]

Pathway: urea degradation (nitrogen metabolism) in Pseudomonas saponiphila.
